A KEGG organism pathway
Organism: Mucilaginibacter empetricola (Prokaryotes > Bacteria > Bacteroidota > Mucilaginibacter)
Projected from a reference pathway through KEGG orthologs, so not all of it need apply to this organism.
Only part of this genome's gene assignments is listed here.

Reactions
- Thiamin monophosphate => Thiamin diphosphate. ATP + Thiamin monophosphate <=> ADP + Thiamin diphosphate (R00617, EC 2.7.4.16). Catalysed by thiamine-monophosphate kinase: thiL (HDF24_04310).

This pathway is Thiamine metabolism - Mucilaginibacter empetricola.
KEGG pathway memp00730
Class: Metabolism > Metabolism of cofactors and vitamins
